EMBL GEMs Magnetospirillum marisnigri SP 1: Cell Envelope Biosynthesis
Organism: Magnetospirillum marisnigri SP 1
112 reactions and 45 genes.
The model file names no subsystems; reactions are grouped by the subsystem or pathway that their identifiers have in BiGG, VMH, KEGG or MetaCyc, so a group may be only a fragment of its pathway.

1. 3-oxoacyl-[acyl-carrier-protein] reductase (n-C4:0), EC 1.1.1.100
   Acetoacetyl-ACP + H+ + NADPH <-> (3R)-3-Hydroxyacyl-[acyl-carrier protein] + NADP+  (cytosol)
   Genes: WP_068490793.1 or WP_068491162.1 or WP_068495329.1 or WP_068495995.1

2. 3-hydroxyacyl-[acyl-carrier-protein] dehydratase (n-C4:0), EC 4.2.1.58
   (3R)-3-Hydroxyacyl-[acyl-carrier protein] -> But-2-enoyl-[acyl-carrier protein] + H2O  (cytosol)
   Genes: WP_068495752.1

3. Enoyl-[acyl-carrier-protein] reductase (NADH) (n-C4:0), EC 2.3.1.-
   But-2-enoyl-[acyl-carrier protein] + H+ + NADH -> Butyryl-ACP (n-C4:0ACP) + NAD+  (cytosol)
   Genes: WP_068492486.1 or WP_068494293.1

4. 3-oxoacyl-[acyl-carrier-protein] synthase (n-C6:0), EC 2.3.1.86
   Butyryl-ACP (n-C4:0ACP) + H+ + Malonyl-[acyl-carrier protein] -> 3-Oxohexanoyl-[acyl-carrier protein] + Acyl carrier protein + CO2  (cytosol)
   Genes: WP_068491989.1 or WP_068495325.1

5. 3-oxoacyl-[acyl-carrier-protein] reductase (n-C6:0), EC 2.3.1.86
   3-Oxohexanoyl-[acyl-carrier protein] + H+ + NADPH <-> (R)-3-Hydroxyhexanoyl-[acyl-carrier protein] + NADP+  (cytosol)
   Genes: WP_068490793.1 or WP_068491162.1 or WP_068495329.1 or WP_068495995.1

6. 3-hydroxyacyl-[acyl-carrier-protein] dehydratase (n-C6:0), EC 4.2.1.59
   (R)-3-Hydroxyhexanoyl-[acyl-carrier protein] -> H2O + Trans-Hex-2-enoyl-[acyl-carrier protein]  (cytosol)
   Genes: WP_068495752.1

7. Enoyl-[acyl-carrier-protein] reductase (NADH) (n-C6:0), EC 2.3.1.-
   H+ + NADH + Trans-Hex-2-enoyl-[acyl-carrier protein] -> Hexanoyl-ACP (n-C6:0ACP) + NAD+  (cytosol)
   Genes: WP_068492486.1 or WP_068494293.1

8. 3-oxoacyl-[acyl-carrier-protein] synthase (n-C8:0), EC 2.3.1.86
   H+ + Hexanoyl-ACP (n-C6:0ACP) + Malonyl-[acyl-carrier protein] -> 3-Oxooctanoyl-[acyl-carrier protein] + Acyl carrier protein + CO2  (cytosol)
   Genes: WP_068491989.1 or WP_068495325.1

9. 3-oxoacyl-[acyl-carrier-protein] reductase (n-C8:0), EC 2.3.1.86
   3-Oxooctanoyl-[acyl-carrier protein] + H+ + NADPH <-> (R)-3-Hydroxyoctanoyl-[acyl-carrier protein] + NADP+  (cytosol)
   Genes: WP_068490793.1 or WP_068491162.1 or WP_068495329.1 or WP_068495995.1

10. 3-hydroxyacyl-[acyl-carrier-protein] dehydratase (n-C8:0), EC 4.2.1.59
   (R)-3-Hydroxyoctanoyl-[acyl-carrier protein] -> H2O + Trans-Oct-2-enoyl-[acyl-carrier protein]  (cytosol)
   Genes: WP_068495752.1

11. Enoyl-[acyl-carrier-protein] reductase (NADH) (n-C8:0), EC 2.3.1.-
   H+ + NADH + Trans-Oct-2-enoyl-[acyl-carrier protein] -> NAD+ + Octanoyl-ACP (n-C8:0ACP)  (cytosol)
   Genes: WP_068492486.1 or WP_068494293.1

12. 3-oxoacyl-[acyl-carrier-protein] synthase (n-C10:0), EC 2.3.1.86
   H+ + Malonyl-[acyl-carrier protein] + Octanoyl-ACP (n-C8:0ACP) -> 3-Oxodecanoyl-[acyl-carrier protein] + Acyl carrier protein + CO2  (cytosol)
   Genes: WP_068491989.1 or WP_068495325.1

13. 3-oxoacyl-[acyl-carrier-protein] reductase (n-C10:0), EC 2.3.1.86
   3-Oxodecanoyl-[acyl-carrier protein] + H+ + NADPH <-> (R)-3-Hydroxydecanoyl-[acyl-carrier protein] + NADP+  (cytosol)
   Genes: WP_068490793.1 or WP_068491162.1 or WP_068495329.1 or WP_068495995.1

14. 3-hydroxyacyl-[acyl-carrier-protein] dehydratase (n-C10:0), EC 4.2.1.59
   (R)-3-Hydroxydecanoyl-[acyl-carrier protein] -> H2O + Trans-Dec-2-enoyl-[acyl-carrier protein]  (cytosol)
   Genes: WP_068495752.1

15. Enoyl-[acyl-carrier-protein] reductase (NADH) (n-C10:0), EC 2.3.1.-
   H+ + NADH + Trans-Dec-2-enoyl-[acyl-carrier protein] -> Decanoyl-ACP (n-C10:0ACP) + NAD+  (cytosol)
   Genes: WP_068492486.1 or WP_068494293.1

16. 3-oxoacyl-[acyl-carrier-protein] synthase (n-C12:0), EC 2.3.1.86
   Decanoyl-ACP (n-C10:0ACP) + H+ + Malonyl-[acyl-carrier protein] -> 3-Oxododecanoyl-[acyl-carrier protein] + Acyl carrier protein + CO2  (cytosol)
   Genes: WP_068491989.1 or WP_068495325.1

17. 3-oxoacyl-[acyl-carrier-protein] reductase (n-C12:0), EC 2.3.1.86
   3-Oxododecanoyl-[acyl-carrier protein] + H+ + NADPH <-> (R)-3-Hydroxydodecanoyl-[acyl-carrier protein] + NADP+  (cytosol)
   Genes: WP_068490793.1 or WP_068491162.1 or WP_068495329.1 or WP_068495995.1

18. 3-hydroxyacyl-[acyl-carrier-protein] dehydratase (n-C12:0), EC 4.2.1.59
   (R)-3-Hydroxydodecanoyl-[acyl-carrier protein] -> H2O + Trans-Dodec-2-enoyl-[acyl-carrier protein]  (cytosol)
   Genes: WP_068495752.1

19. Enoyl-[acyl-carrier-protein] reductase (NADH) (n-C12:0), EC 2.3.1.-
   H+ + NADH + Trans-Dodec-2-enoyl-[acyl-carrier protein] -> Dodecanoyl-ACP (n-C12:0ACP) + NAD+  (cytosol)
   Genes: WP_068492486.1 or WP_068494293.1

20. 3-oxoacyl-[acyl-carrier-protein] synthase (n-C14:0), EC 2.3.1.86
   Dodecanoyl-ACP (n-C12:0ACP) + H+ + Malonyl-[acyl-carrier protein] -> 3-Oxotetradecanoyl-[acyl-carrier protein] + Acyl carrier protein + CO2  (cytosol)
   Genes: WP_068491989.1 or WP_068495325.1

21. 3-oxoacyl-[acyl-carrier-protein] reductase (n-C14:0), EC 2.3.1.86
   3-Oxotetradecanoyl-[acyl-carrier protein] + H+ + NADPH <-> (R)-3-Hydroxytetradecanoyl-[acyl-carrier protein] + NADP+  (cytosol)
   Genes: WP_068490793.1 or WP_068491162.1 or WP_068495329.1 or WP_068495995.1

22. 3-hydroxyacyl-[acyl-carrier-protein] dehydratase (n-C14:0), EC 4.2.1.59
   (R)-3-Hydroxytetradecanoyl-[acyl-carrier protein] -> H2O + Trans-Tetradec-2-enoyl-[acyl-carrier protein]  (cytosol)
   Genes: WP_068495752.1

23. Enoyl-[acyl-carrier-protein] reductase (NADH) (n-C14:0), EC 2.3.1.-
   H+ + NADH + Trans-Tetradec-2-enoyl-[acyl-carrier protein] -> Myristoyl-ACP (n-C14:0ACP) + NAD+  (cytosol)
   Genes: WP_068492486.1 or WP_068494293.1

24. 3-oxoacyl-[acyl-carrier-protein] synthase (n-C16:0), EC 2.3.1.86
   H+ + Malonyl-[acyl-carrier protein] + Myristoyl-ACP (n-C14:0ACP) -> 3-Oxohexadecanoyl-[acyl-carrier protein] + Acyl carrier protein + CO2  (cytosol)
   Genes: WP_068491989.1 or WP_068495325.1

25. 3-oxoacyl-[acyl-carrier-protein] reductase (n-C16:0), EC 2.3.1.86
   3-Oxohexadecanoyl-[acyl-carrier protein] + H+ + NADPH <-> R-3-hydroxypalmitoyl-[acyl-carrier protein] + NADP+  (cytosol)
   Genes: WP_068490793.1 or WP_068491162.1 or WP_068495329.1 or WP_068495995.1

26. 3-hydroxyacyl-[acyl-carrier-protein] dehydratase (n-C16:0), EC 4.2.1.59
   R-3-hydroxypalmitoyl-[acyl-carrier protein] -> H2O + Trans-Hexadec-2-enoyl-[acyl-carrier protein]  (cytosol)
   Genes: WP_068495752.1

27. Enoyl-[acyl-carrier-protein] reductase (NADH) (n-C16:0), EC 1.3.1.9
   H+ + NADH + Trans-Hexadec-2-enoyl-[acyl-carrier protein] -> NAD+ + Palmitoyl-ACP (n-C16:0ACP)  (cytosol)
   Genes: WP_068492486.1 or WP_068494293.1

28. 3-oxoacyl-[acyl-carrier-protein] synthase (n-C18:0), EC 2.3.1.41
   H+ + Malonyl-[acyl-carrier protein] + Palmitoyl-ACP (n-C16:0ACP) -> 3-Oxooctadecanoyl-[acyl-carrier protein] + Acyl carrier protein + CO2  (cytosol)
   Genes: WP_068491989.1 or WP_068495325.1

29. 3-oxoacyl-[acyl-carrier-protein] reductase (n-C18:0), EC 1.1.1.100
   3-Oxooctadecanoyl-[acyl-carrier protein] + H+ + NADPH <-> (R)-3-Hydroxyoctadecanoyl-[acyl-carrier protein] + NADP+  (cytosol)
   Genes: WP_068490793.1 or WP_068491162.1 or WP_068495329.1 or WP_068495995.1

30. 3-hydroxyacyl-[acyl-carrier-protein] dehydratase (n-C18:0), EC 4.2.1.61
   (R)-3-Hydroxyoctadecanoyl-[acyl-carrier protein] -> H2O + Trans-octadec-2-enoyl-[acyl-carrier protein]  (cytosol)
   Genes: WP_068495752.1

31. Enoyl-[acyl-carrier-protein] reductase (NADH) (n-C18:0), EC 1.3.1.9
   H+ + NADH + Trans-octadec-2-enoyl-[acyl-carrier protein] -> NAD+ + Octadecanoyl-ACP (n-C18:0ACP)  (cytosol)
   Genes: WP_068492486.1 or WP_068494293.1

32. Enoyl-[acyl-carrier-protein] reductase (NADPH) (n-C18:0), EC 1.3.1.10
   H+ + NADPH + Trans-octadec-2-enoyl-[acyl-carrier protein] -> NADP+ + Octadecanoyl-ACP (n-C18:0ACP)  (cytosol)
   Genes: WP_068492486.1

33. Acyl-[acyl-carrier-protein] synthetase (n-C14:0), EC 6.2.1.20
   Acyl carrier protein + ATP + Tetradecanoate (n-C14:0) -> AMP + Myristoyl-ACP (n-C14:0ACP) + Diphosphate  (cytosol)
   Genes: WP_068489210.1 or (WP_068489210.1 and WP_068495327.1)

34. Acyl-[acyl-carrier-protein] synthetase  (n-C14:1), EC 6.2.1.20
   Acyl carrier protein + ATP + Tetradecenoate (n-C14:1) -> AMP + Diphosphate + Cis-tetradec-7-enoyl-[acyl-carrier protein] (n-C14:1)  (cytosol)
   Genes: WP_068489210.1 or (WP_068489210.1 and WP_068495327.1)

35. 3-oxoacyl-[acyl-carrier-protein] synthase (n-C16:1), EC 2.3.1.41
   H+ + Malonyl-[acyl-carrier protein] + Cis-tetradec-7-enoyl-[acyl-carrier protein] (n-C14:1) -> 3-oxo-cis-palm-9-eoyl-[acyl-carrier protein] + Acyl carrier protein + CO2  (cytosol)
   Genes: WP_068491989.1 or WP_068495325.1

36. 3-oxoacyl-[acyl-carrier-protein] reductase (n-C16:1), EC 1.1.1.100
   3-oxo-cis-palm-9-eoyl-[acyl-carrier protein] + H+ + NADPH -> (R)-3-hydroxy-cis-palm-9-eoyl-[acyl-carrier protein] + NADP+  (cytosol)
   Genes: WP_068490793.1 or WP_068491162.1 or WP_068495329.1 or WP_068495995.1

37. 3-hydroxyacyl-[acyl-carrier-protein] dehydratase (n-C16:1), EC 4.2.1.61
   (R)-3-hydroxy-cis-palm-9-eoyl-[acyl-carrier protein] -> H2O + Trans-3-cis-9-palmitoleoyl-[acyl-carrier protein]  (cytosol)
   Genes: WP_068495752.1

38. Enoyl-[acyl-carrier-protein] reductase (NADH) (n-C16:1), EC 1.3.1.9
   H+ + NADH + Trans-3-cis-9-palmitoleoyl-[acyl-carrier protein] -> Cis-hexadec-9-enoyl-[acyl-carrier protein] (n-C16:1) + NAD+  (cytosol)
   Genes: WP_068492486.1 or WP_068494293.1

39. 3-oxoacyl-[acyl-carrier-protein] synthase (n-C18:1), EC 2.3.1.179
   H+ + Cis-hexadec-9-enoyl-[acyl-carrier protein] (n-C16:1) + Malonyl-[acyl-carrier protein] -> 3-oxo-cis-vacc-11-enoyl-[acyl-carrier protein] + Acyl carrier protein + CO2  (cytosol)
   Genes: WP_068491989.1 or WP_068495325.1

40. 3-oxoacyl-[acyl-carrier-protein] reductase (n-C18:1), EC 1.1.1.100
   3-oxo-cis-vacc-11-enoyl-[acyl-carrier protein] + H+ + NADPH -> (R)-3-hydroxy-cis-vacc-11-enoyl-[acyl-carrier protein] + NADP+  (cytosol)
   Genes: WP_068490793.1 or WP_068491162.1 or WP_068495329.1 or WP_068495995.1

41. 3-hydroxyacyl-[acyl-carrier-protein] dehydratase (n-C18:1), EC 4.2.1.61
   (R)-3-hydroxy-cis-vacc-11-enoyl-[acyl-carrier protein] -> H2O + Trans-3-cis-11-vacceoyl-[acyl-carrier protein]  (cytosol)
   Genes: WP_068495752.1

42. Enoyl-[acyl-carrier-protein] reductase (NADH) (n-C18:1), EC 1.3.1.9
   H+ + NADH + Trans-3-cis-11-vacceoyl-[acyl-carrier protein] -> NAD+ + Cis-octadec-11-enoyl-[acyl-carrier protein] (n-C18:1)  (cytosol)
   Genes: WP_068492486.1 or WP_068494293.1

43. Enoyl-[acyl-carrier-protein] reductase (NADPH) (n-C18:1), EC 1.3.1.10
   H+ + NADPH + Trans-3-cis-11-vacceoyl-[acyl-carrier protein] -> NADP+ + Cis-octadec-11-enoyl-[acyl-carrier protein] (n-C18:1)  (cytosol)
   Genes: WP_068492486.1

44. Acyl-[acyl-carrier-protein] synthetase  (n-C16:0), EC 6.2.1.20
   Acyl carrier protein + ATP + Hexadecanoate (n-C16:0) -> AMP + Palmitoyl-ACP (n-C16:0ACP) + Diphosphate  (cytosol)
   Genes: WP_068489210.1 or (WP_068489210.1 and WP_068495327.1)

45. Acyl-[acyl-carrier-protein] synthetase  (n-C16:1)
   Acyl carrier protein + ATP + Hexadecenoate (n-C16:1) -> AMP + Cis-hexadec-9-enoyl-[acyl-carrier protein] (n-C16:1) + Diphosphate  (cytosol)
   Genes: WP_068489210.1 or (WP_068489210.1 and WP_068495327.1)

46. Acyl-[acyl-carrier-protein] synthetase  (n-C18:1)
   Acyl carrier protein + ATP + Octadecenoate (n-C18:1) -> AMP + Cis-octadec-11-enoyl-[acyl-carrier protein] (n-C18:1) + Diphosphate  (cytosol)
   Genes: WP_068489210.1 or (WP_068489210.1 and WP_068495327.1)

47. Acyl-[acyl-carrier-protein] synthetase  (n-C18:0), EC 6.2.1.20
   Acyl carrier protein + ATP + Octadecanoate (n-C18:0) -> AMP + Octadecanoyl-ACP (n-C18:0ACP) + Diphosphate  (cytosol)
   Genes: WP_068489210.1 and WP_068495327.1

48. Acyl-[acyl-carrier-protein] synthetase  (n-C12:0), EC 6.2.1.
   Acyl carrier protein + ATP + Dodecanoate (n-C12:0) -> AMP + Dodecanoyl-ACP (n-C12:0ACP) + Diphosphate  (cytosol)
   Genes: WP_068489210.1 and WP_068495327.1

49. Acyl-[acyl-carrier-protein] synthetase  (n-C8:0), EC 6.2.1.
   Acyl carrier protein + ATP + Octanoate (n-C8:0) -> AMP + Octanoyl-ACP (n-C8:0ACP) + Diphosphate  (cytosol)
   Genes: WP_068489210.1 and WP_068495327.1

50. Enoyl-[acyl-carrier-protein] reductase (NADPH) (n-C16:1), EC 1.3.1.10
   H+ + NADPH + Trans-3-cis-9-palmitoleoyl-[acyl-carrier protein] -> Cis-hexadec-9-enoyl-[acyl-carrier protein] (n-C16:1) + NADP+  (cytosol)
   Genes: WP_068492486.1

51. Enoyl-[acyl-carrier-protein] reductase (NADPH) (n-C16:0), EC 1.3.1.10
   H+ + NADPH + Trans-Hexadec-2-enoyl-[acyl-carrier protein] -> NADP+ + Palmitoyl-ACP (n-C16:0ACP)  (cytosol)
   Genes: WP_068492486.1

52. Enoyl-[acyl-carrier-protein] reductase (NADPH) (n-C14:0), EC 2.3.1.86
   H+ + NADPH + Trans-Tetradec-2-enoyl-[acyl-carrier protein] -> Myristoyl-ACP (n-C14:0ACP) + NADP+  (cytosol)
   Genes: WP_068492486.1

53. Enoyl-[acyl-carrier-protein] reductase (NADPH) (n-C12:0), EC 2.3.1.86
   H+ + NADPH + Trans-Dodec-2-enoyl-[acyl-carrier protein] -> Dodecanoyl-ACP (n-C12:0ACP) + NADP+  (cytosol)
   Genes: WP_068492486.1

54. Enoyl-[acyl-carrier-protein] reductase (NADPH) (n-C10:0), EC 2.3.1.86
   H+ + NADPH + Trans-Dec-2-enoyl-[acyl-carrier protein] -> Decanoyl-ACP (n-C10:0ACP) + NADP+  (cytosol)
   Genes: WP_068492486.1

55. Trans-2-decenoyl-ACP isomerase
   Trans-Dec-2-enoyl-[acyl-carrier protein] <-> Cis-dec-3-enoyl-[acyl-carrier protein] (n-C10:1)  (cytosol)
   Genes: WP_068495752.1

56. 3-oxoacyl-[acyl-carrier-protein] synthase (n-C12:1), EC 2.3.1.41
   Cis-dec-3-enoyl-[acyl-carrier protein] (n-C10:1) + H+ + Malonyl-[acyl-carrier protein] -> 3-oxo-cis-dodec-5-enoyl-[acyl-carrier protein] + Acyl carrier protein + CO2  (cytosol)
   Genes: WP_068491989.1 or WP_068495325.1

57. 3-oxoacyl-[acyl-carrier-protein] reductase (n-C12:1), EC 1.1.1.100
   3-oxo-cis-dodec-5-enoyl-[acyl-carrier protein] + H+ + NADPH -> (R)-3-hydroxy-cis-dodec-5-enoyl-[acyl-carrier protein] + NADP+  (cytosol)
   Genes: WP_068490793.1 or WP_068491162.1 or WP_068495329.1 or WP_068495995.1

58. 3-hydroxyacyl-[acyl-carrier-protein] dehydratase (n-C12:1), EC 4.2.1.61
   (R)-3-hydroxy-cis-dodec-5-enoyl-[acyl-carrier protein] -> H2O + Trans-3-cis-5-dodecenoyl-[acyl-carrier protein]  (cytosol)
   Genes: WP_068495752.1

59. Enoyl-[acyl-carrier-protein] reductase (NADH) (n-C12:1), EC 1.3.1.9
   H+ + NADH + Trans-3-cis-5-dodecenoyl-[acyl-carrier protein] -> Cis-dodec-5-enoyl-[acyl-carrier protein] (n-C12:1) + NAD+  (cytosol)
   Genes: WP_068492486.1 or WP_068494293.1

60. 3-oxoacyl-[acyl-carrier-protein] synthase (n-C14:1), EC 2.3.1.41
   Cis-dodec-5-enoyl-[acyl-carrier protein] (n-C12:1) + H+ + Malonyl-[acyl-carrier protein] -> 3-oxo-cis-myristol-7-eoyl-[acyl-carrier protein] + Acyl carrier protein + CO2  (cytosol)
   Genes: WP_068491989.1 or WP_068495325.1

61. 3-oxoacyl-[acyl-carrier-protein] reductase (n-C14:1), EC 1.1.1.100
   3-oxo-cis-myristol-7-eoyl-[acyl-carrier protein] + H+ + NADPH -> (R)-3-hydroxy-cis-myristol-7-eoyl-[acyl-carrier protein] + NADP+  (cytosol)
   Genes: WP_068490793.1 or WP_068491162.1 or WP_068495329.1 or WP_068495995.1

62. 3-hydroxyacyl-[acyl-carrier-protein] dehydratase (n-C14:1), EC 4.2.1.61
   (R)-3-hydroxy-cis-myristol-7-eoyl-[acyl-carrier protein] -> H2O + Trans-3-cis-7-myristoleoyl-[acyl-carrier protein]  (cytosol)
   Genes: WP_068495752.1

63. Enoyl-[acyl-carrier-protein] reductase (NADH) (n-C14:1), EC 1.3.1.9
   H+ + NADH + Trans-3-cis-7-myristoleoyl-[acyl-carrier protein] -> NAD+ + Cis-tetradec-7-enoyl-[acyl-carrier protein] (n-C14:1)  (cytosol)
   Genes: WP_068492486.1 or WP_068494293.1

64. Enoyl-[acyl-carrier-protein] reductase (NADPH) (n-C14:1), EC 1.3.1.10
   H+ + NADPH + Trans-3-cis-7-myristoleoyl-[acyl-carrier protein] -> NADP+ + Cis-tetradec-7-enoyl-[acyl-carrier protein] (n-C14:1)  (cytosol)
   Genes: WP_068492486.1

65. Enoyl-[acyl-carrier-protein] reductase (NADPH) (n-C12:1), EC 1.3.1.10
   H+ + NADPH + Trans-3-cis-5-dodecenoyl-[acyl-carrier protein] -> Cis-dodec-5-enoyl-[acyl-carrier protein] (n-C12:1) + NADP+  (cytosol)
   Genes: WP_068492486.1

66. Enoyl-[acyl-carrier-protein] reductase (NADPH) (n-C8:0), EC 2.3.1.86
   H+ + NADPH + Trans-Oct-2-enoyl-[acyl-carrier protein] -> NADP+ + Octanoyl-ACP (n-C8:0ACP)  (cytosol)
   Genes: WP_068492486.1

67. Enoyl-[acyl-carrier-protein] reductase (NADPH) (n-C6:0), EC 2.3.1.86
   H+ + NADPH + Trans-Hex-2-enoyl-[acyl-carrier protein] -> Hexanoyl-ACP (n-C6:0ACP) + NADP+  (cytosol)
   Genes: WP_068492486.1

68. Enoyl-[acyl-carrier-protein] reductase (NADPH) (n-C4:0), EC 2.3.1.86
   But-2-enoyl-[acyl-carrier protein] + H+ + NADPH -> Butyryl-ACP (n-C4:0ACP) + NADP+  (cytosol)
   Genes: WP_068492486.1

69. D-alanine-D-alanine ligase (reversible), EC 6.3.2.4
   2 D-Alanine + ATP <-> ADP + D-Alanyl-D-alanine + H+ + Phosphate  (cytosol)
   Genes: WP_068494793.1

70. UDP-N-acetylmuramoyl-L-alanyl-D-glutamyl-meso-2,6-diaminopimeloyl-D-alanyl-D-alanine synthetase, EC 6.3.2.10
   D-Alanyl-D-alanine + ATP + UDP-N-acetylmuramoyl-L-alanyl-D-gamma-glutamyl-meso-2,6-diaminopimelate -> ADP + H+ + Phosphate + UDP-N-acetylmuramoyl-L-alanyl-D-glutamyl-meso-2,6-diaminopimeloyl-D-alanyl-D-alanine  (cytosol)
   Genes: WP_068494779.1

71. Phospho-N-acetylmuramoyl-pentapeptide-transferase (meso-2,6-diaminopimelate), EC 2.7.8.13
   Undecaprenyl phosphate + UDP-N-acetylmuramoyl-L-alanyl-D-glutamyl-meso-2,6-diaminopimeloyl-D-alanyl-D-alanine -> Undecaprenyl-diphospho-N-acetylmuramoyl-L-alanyl-D-glutamyl-meso-2,6-diaminopimeloyl-D-alanyl-D-alanine + UMP  (cytosol)
   Genes: WP_068494781.1

72. UDP-N-acetylglucosamine-N-acetylmuramyl-(pentapeptide)pyrophosphoryl-undecaprenol N-acetylglucosamine transferase, EC 2.4.1.227
   UDP-N-acetyl-D-glucosamine + Undecaprenyl-diphospho-N-acetylmuramoyl-L-alanyl-D-glutamyl-meso-2,6-diaminopimeloyl-D-alanyl-D-alanine -> H+ + Undecaprenyl-diphospho-N-acetylmuramoyl-(N-acetylglucosamine)-L-ala-D-glu-meso-2,6-diaminopimeloyl-D-ala-D-ala + UDP  (cytosol)
   Genes: WP_068494787.1

73. Fatty-acid-CoA thioesterase (octanoate)
   H2O + Octanoyl-CoA (n-C8:0CoA) -> CoA + H+ + Octanoate (n-C8:0)  (cytosol)

74. Fatty-acid-CoA ligase (dodecanoate transport via vectoral Co-A coupling)
   ATP [cytosol] + CoA [cytosol] + Dodecanoate (n-C12:0) [periplasm] + H+ [periplasm] -> AMP [cytosol] + Dodecanoyl-CoA (n-C12:0CoA) [cytosol] + H+ [cytosol] + Diphosphate [cytosol]
   Genes: WP_068489728.1 or WP_068491115.1

75. Fatty-acid-CoA ligase (tetradecanoate transport via vectoral Co-A coupling)
   ATP [cytosol] + CoA [cytosol] + H+ [periplasm] + Tetradecanoate (n-C14:0) [periplasm] -> AMP [cytosol] + H+ [cytosol] + Diphosphate [cytosol] + Tetradecanoyl-CoA (n-C14:0CoA) [cytosol]
   Genes: WP_068489728.1 or WP_068491115.1

76. Fatty-acid-CoA ligase (tetradecenoate transport via vectoral Co-A coupling)
   ATP [cytosol] + CoA [cytosol] + H+ [periplasm] + Tetradecenoate (n-C14:1) [periplasm] -> AMP [cytosol] + H+ [cytosol] + Diphosphate [cytosol] + Tetradecenoyl-CoA (n-C14:1CoA) [cytosol]
   Genes: WP_068489728.1

77. Fatty-acid-CoA ligase (hexadecanoate transport via vectoral Co-A coupling)
   ATP [cytosol] + CoA [cytosol] + H+ [periplasm] + Hexadecanoate (n-C16:0) [periplasm] -> AMP [cytosol] + H+ [cytosol] + Palmitoyl-CoA (n-C16:0CoA) [cytosol] + Diphosphate [cytosol]
   Genes: WP_068489728.1 or WP_068491115.1

78. Fatty-acid-CoA ligase (hexadecenoate transport via vectoral Co-A coupling)
   ATP [cytosol] + CoA [cytosol] + H+ [periplasm] + Hexadecenoate (n-C16:1) [periplasm] -> AMP [cytosol] + H+ [cytosol] + Hexadecenoyl-CoA (n-C16:1CoA) [cytosol] + Diphosphate [cytosol]
   Genes: WP_068489728.1

79. Fatty-acid-CoA ligase (octadecanoate transport via vectoral Co-A coupling)
   ATP [cytosol] + CoA [cytosol] + H+ [periplasm] + Octadecanoate (n-C18:0) [periplasm] -> AMP [cytosol] + H+ [cytosol] + Diphosphate [cytosol] + Stearoyl-CoA (n-C18:0CoA) [cytosol]
   Genes: WP_068489728.1

80. Fatty-acid-CoA ligase (octadecenoate transport via vectoral Co-A coupling)
   ATP [cytosol] + CoA [cytosol] + H+ [periplasm] + Octadecenoate (n-C18:1) [periplasm] -> AMP [cytosol] + H+ [cytosol] + Octadecenoyl-CoA (n-C18:1CoA) [cytosol] + Diphosphate [cytosol]
   Genes: WP_068489728.1

81. Fatty-acid-CoA ligase (hexanoate transport via vectoral Co-A coupling)
   ATP [cytosol] + CoA [cytosol] + H+ [periplasm] + Hexanoate (n-C6:0) [periplasm] -> AMP [cytosol] + H+ [cytosol] + Hexanoyl-CoA (n-C6:0CoA) [cytosol] + Diphosphate [cytosol]
   Genes: WP_068489728.1 or WP_068491115.1

82. Glucosamine-1-phosphate N-acetyltransferase, EC 2.3.1.157
   Acetyl-CoA + D-Glucosamine 1-phosphate -> N-Acetyl-D-glucosamine 1-phosphate + CoA + H+  (cytosol)
   Genes: WP_068491605.1

83. UDP-N-acetylglucosamine diphosphorylase, EC 2.7.7.23
   N-Acetyl-D-glucosamine 1-phosphate + H+ + UTP -> Diphosphate + UDP-N-acetyl-D-glucosamine  (cytosol)
   Genes: WP_068491605.1

84. UDP-N-acetylglucosamine 1-carboxyvinyltransferase, EC 2.5.1.7
   Phosphoenolpyruvate + UDP-N-acetyl-D-glucosamine -> Phosphate + UDP-N-acetyl-3-O-(1-carboxyvinyl)-D-glucosamine  (cytosol)
   Genes: WP_068495038.1

85. UDP-N-acetylenolpyruvoylglucosamine reductase, EC 1.3.1.98
   H+ + NADPH + UDP-N-acetyl-3-O-(1-carboxyvinyl)-D-glucosamine -> NADP+ + UDP-N-acetylmuramate  (cytosol)
   Genes: WP_082915011.1

86. UDP-N-acetylmuramoyl-L-alanine synthetase, EC 6.3.2.8
   L-Alanine + ATP + UDP-N-acetylmuramate -> ADP + H+ + Phosphate + UDP-N-acetylmuramoyl-L-alanine  (cytosol)
   Genes: WP_068494789.1

87. UDP-N-acetylmuramoyl-L-alanyl-D-glutamate synthetase, EC 6.3.2.9
   ATP + D-Glutamate + UDP-N-acetylmuramoyl-L-alanine -> ADP + H+ + Phosphate + UDP-N-acetylmuramoyl-L-alanyl-D-glutamate  (cytosol)
   Genes: WP_068494783.1

88. UDP-N-acetylmuramoyl-L-alanyl-D-glutamyl-meso-2,6-diaminopimelate synthetase, EC 6.3.2.13
   Meso-2,6-Diaminoheptanedioate + ATP + UDP-N-acetylmuramoyl-L-alanyl-D-glutamate -> ADP + H+ + Phosphate + UDP-N-acetylmuramoyl-L-alanyl-D-gamma-glutamyl-meso-2,6-diaminopimelate  (cytosol)
   Genes: WP_068494777.1

89. Alpha-D-glucose cytidylyltransferase, EC 2.7.7.33
   CTP + D-Glucose 1-phosphate + H+ <-> Diphosphate + CDP-glucose  (cytosol)

90. CDP glucose 4 6 dehydratase, EC 4.2.1.45
   CDP-glucose -> H2O + CDP-4-dehydro-6-deoxy-D-glucose  (cytosol)

91. CDP 4 dehydro 6 deoxyglucose reductase
   H+ + NADH + CDP-4-dehydro-6-deoxy-D-glucose -> H2O + NAD+ + CDP-4-dehydro-3-6-dideoxy-D-glucose  (cytosol)

92. CDP abequose synthase
   H+ + NADH + CDP-4-dehydro-3-6-dideoxy-D-glucose -> NAD+ + CDP-abequose  (cytosol)

93. Glucose-1-phosphate thymidylyltransferase, EC 2.7.7.24
   DTTP + D-Glucose 1-phosphate + H+ -> DTDPglucose + Diphosphate  (cytosol)
   Genes: WP_068489589.1

94. DTDPglucose 4,6-dehydratase, EC 4.2.1.46
   DTDPglucose -> DTDP-4-dehydro-6-deoxy-D-glucose + H2O  (cytosol)
   Genes: WP_068489580.1 or WP_068493566.1 or WP_068493751.1 or WP_068493769.1

95. DTDP-4-dehydrorhamnose 3,5-epimerase, EC 5.1.3.13
   DTDP-4-dehydro-6-deoxy-D-glucose -> DTDP-4-dehydro-6-deoxy-L-mannose  (cytosol)
   Genes: WP_068489584.1

96. DTDP-4-dehydrorhamnose reductase, EC 1.1.1.133
   DTDP-4-dehydro-6-deoxy-L-mannose + H+ + NADPH -> DTDP-L-rhamnose + NADP+  (cytosol)

97. UTP-glucose-1-phosphate uridylyltransferase (irreversible), EC 2.7.7.9
   D-Glucose 1-phosphate + H+ + UTP -> Diphosphate + UDPglucose  (cytosol)
   Genes: WP_068489417.1 or WP_068491127.1 or WP_068494504.1

98. UDPglucose 6-dehydrogenase, EC 1.1.1.22
   H2O + 2 NAD+ + UDPglucose -> 3 H+ + 2 NADH + UDP-D-glucuronate  (cytosol)
   Genes: WP_068491129.1 or WP_082914845.1

99. Glutamine-fructose-6-phosphate transaminase, EC 2.6.1.16
   D-Fructose 6-phosphate + L-Glutamine -> D-Glucosamine 6-phosphate + L-Glutamate  (cytosol)
   Genes: WP_068491604.1

100. Phosphoglucosamine mutase, EC 5.4.2.10
   D-Glucosamine 1-phosphate <-> D-Glucosamine 6-phosphate  (cytosol)
   Genes: WP_068495250.1

101. Glutamate racemase, EC 5.1.1.3
   D-Glutamate <-> L-Glutamate  (cytosol)
   Genes: WP_068496060.1

102. Murein D,D-carboxypeptidase (murein5px4p) (periplasm), EC 3.4.16.4
   H2O + Two disacharide linked murein units, pentapeptide crosslinked tetrapeptide (A2pm->D-ala) (middle of chain) -> D-Alanine + Two disacharide linked murein units, tetrapeptide corsslinked tetrapeptide (A2pm->D-ala) (middle of chain)  (extracellular space)
   Genes: WP_068491714.1

103. Murein D,D-carboxypeptidase (murein5px4px4p) (periplasm), EC 3.4.16.4
   H2O + Three disacharide linked murein units (pentapeptide crosslinked tetrapeptide (A2pm->D-ala) tetrapeptide corsslinked tetrapeptide (A2pm->D-ala)) (middle of chain) -> D-Alanine + Three disacharide linked murein units (tetrapeptide crosslinked tetrapeptide (A2pm->D-ala) & tetrapeptide corsslinked tetrapeptide (A2pm->D-ala)) (middle of chain)  (extracellular space)
   Genes: WP_068491714.1

104. Murein D,D-carboxypeptidase (murein5p5p) (periplasm), EC 3.4.16.4
   H2O + Two linked disacharide pentapeptide murein units (uncrosslinked, middle of chain) -> D-Alanine + Two linked disacharide pentapeptide and tetrapeptide murein units (uncrosslinked, middle of chain)  (extracellular space)
   Genes: WP_068491714.1

105. Murein D,D-carboxypeptidase (murein5p4p) (periplasm), EC 3.4.16.4
   H2O + Two linked disacharide pentapeptide and tetrapeptide murein units (uncrosslinked, middle of chain) -> D-Alanine + Two linked disacharide tetrapeptide murein units (uncrosslinked, middle of chain)  (extracellular space)
   Genes: WP_068491714.1

106. Murein D,D-carboxypeptidase (murein5p3p) (periplasm), EC 3.4.16.4
   H2O + Two linked disacharide pentapeptide and tripeptide murein units (uncrosslinked, middle of chain) -> D-Alanine + Two linked disacharide tetrapeptide and tripeptide murein units (uncrosslinked, middle of chain)  (extracellular space)
   Genes: WP_068491714.1

107. Myo-inositol 1-phosphatase, EC 3.1.3.25
   H2O + 1D-myo-Inositol 1-phosphate -> Myo-Inositol + Phosphate  (cytosol)
   Genes: WP_068492383.1 or WP_068495274.1

108. O-antigen Acetyl-Transferase
   Acetyl-CoA + Undecaprenyl diphosphate galactose-rhamnose-mannose-abequose -> CoA + Undecaprenyl diphosphate galactose-rhamnose-mannose-abequose-acetyl  (cytosol)

109. Undecaprenyl-diphosphatase
   H2O + Undecaprenyl diphosphate -> H+ + Phosphate + Undecaprenyl phosphate  (cytosol)
   Genes: WP_068492126.1 or WP_068495906.1

110. Undecaprenyl phosphate 4-amino-4-deoxy L-arabinose synthase
   Undecaprenyl phosphate + Uridine 5''-diphospho-{beta}-4-deoxy-4-amino-L-arabinose -> Undecaprenyl phosphate-4-amino-4-deoxy-L-arabinose + UDP  (cytosol)
   Genes: WP_082914915.1

111. GDP-mannose phyrophosphatase, EC 3.6.1.21
   GDP-D-mannose + H2O -> GMP + 2 H+ + D-Mannose 1-phosphate  (cytosol)

112. Mannose-1-phosphate guanylyltransferase (GDP), EC 2.7.7.22
   GDP + H+ + D-Mannose 1-phosphate -> GDP-D-mannose + Phosphate  (cytosol)
   Genes: WP_068492709.1 or WP_068493774.1